A KEGG organism pathway
Organism: Faucicola osloensis (Prokaryotes > Bacteria > other Gammaproteobacteria > Faucicola)
Projected from a reference pathway through KEGG orthologs, so not all of it need apply to this organism.

[Reactions]
  Cyclohexane-1-carboxylate => trans-4-Hydroxycyclohexanecarboxylate. Cyclohexane-1-carboxylate + 2 Reduced ferredoxin + Oxygen + 2 H+ <=> trans-4-Hydroxycyclohexanecarboxylate + 2 Oxidized ferredoxin + H2O (R13327, EC 1.14.15.40). Catalysed by ferredoxin, 2Fe-2S: AXE82_01205.
  3-Oxoadipyl-CoA => Succinyl-CoA + Acetyl-CoA. Succinyl-CoA + Acetyl-CoA <=> CoA + 3-Oxoadipyl-CoA (R00829, EC 2.3.1.16). Catalysed by acetyl-CoA acyltransferase: fadA (AXE82_04475).
  2-Carboxy-2,5-dihydro-5-oxofuran-2-acetate <=> 2-Oxo-2,3-dihydrofuran-5-acetate. 2-Carboxy-2,5-dihydro-5-oxofuran-2-acetate <=> 2-Oxo-2,3-dihydrofuran-5-acetate + CO2 (R03470, EC 4.1.1.44). Catalysed by 4-carboxymuconolactone decarboxylase: AXE82_02350.
  3-Hydroxypimeloyl-CoA => 3-Oxopimeloyl-CoA. 3-Hydroxypimeloyl-CoA + NAD+ <=> 3-Oxopimeloyl-CoA + NADH + H+ (R05305, EC 1.1.1.35). Catalysed by 3-hydroxyacyl-CoA dehydrogenase / enoyl-CoA hydratase / 3-hydroxybutyryl-CoA epimerase: AXE82_04785; 3-hydroxyacyl-CoA dehydrogenase / enoyl-CoA hydratase / 3-hydroxybutyryl-CoA epimerase / enoyl-CoA isomerase: fadB (AXE82_04480).
  3-Oxopimeloyl-CoA => Glutaryl-CoA. 3-Oxopimeloyl-CoA + CoA <=> Glutaryl-CoA + Acetyl-CoA (R05586, EC 2.3.1.16). Catalysed by acetyl-CoA acyltransferase: fadA.
  Crotonoyl-CoA => (S)-3-Hydroxybutanoyl-CoA. (S)-3-Hydroxybutanoyl-CoA <=> Crotonoyl-CoA + H2O (R03026, EC 4.2.1.17). Catalysed by 3-hydroxyacyl-CoA dehydrogenase / enoyl-CoA hydratase / 3-hydroxybutyryl-CoA epimerase: AXE82_04785; 3-hydroxyacyl-CoA dehydrogenase / enoyl-CoA hydratase / 3-hydroxybutyryl-CoA epimerase / enoyl-CoA isomerase: fadB.
  (S)-3-Hydroxybutanoyl-CoA => Acetoacetyl-CoA. (S)-3-Hydroxybutanoyl-CoA + NADP+ <=> Acetoacetyl-CoA + NADPH + H+ (R01976, EC 1.1.1.157). Catalysed by 3-hydroxybutyryl-CoA dehydrogenase: AXE82_04700, AXE82_09430.
  Acetoacetyl-CoA => Acetyl-CoA. 2 Acetyl-CoA <=> CoA + Acetoacetyl-CoA (R00238, EC 2.3.1.16, 2.3.1.9). Catalysed by acetyl-CoA C-acetyltransferase: AXE82_02005, AXE82_04445, AXE82_04780; acetyl-CoA acyltransferase: fadA.

This pathway is Benzoate degradation - Faucicola osloensis.
KEGG pathway mos00362
Class: Metabolism > Xenobiotics biodegradation and metabolism
